Pathway: Peroxisome - Micromonospora endophytica
KEGG pathway meno04146
Organism: Micromonospora endophytica (Prokaryotes > Bacteria > Actinomycetota > Micromonospora)
Projected from a reference pathway through KEGG orthologs, so not all of it need apply to this organism.
Only part of this genome's gene assignments is listed here.
Class: Cellular Processes > Transport and catabolism

## Genes
icd (Jiend_37210): isocitrate dehydrogenase [NADP] [K00031; EC 1.1.1.42]
Jiend_03700: acyl-CoA oxidase [K00232; EC 1.3.3.6]
Jiend_28020: hydroxymethylglutaryl-CoA lyase [K01640; EC 4.1.3.4]
Jiend_00750: hypothetical protein [K01796; EC 5.1.99.4]
fadD_1 (Jiend_45230): long-chain acyl-CoA synthetase [K01897; EC 6.2.1.3]
Jiend_46230: AMP-dependent synthetase [K01897; EC 6.2.1.3]
fadD_2 (Jiend_61430): long-chain acyl-CoA synthetase [K01897; EC 6.2.1.3]
Jiend_38210: putative NADH pyrophosphatase/NUDIX hydrolase [K03426; EC 3.6.1.22]
Jiend_56200: NADH pyrophosphatase [K03426; EC 3.6.1.22]
Jiend_56820: catalase [K03781; EC 1.11.1.6]
sodF1 (Jiend_18110): superoxide dismutase [Fe-Zn] 1 [K04564; EC 1.15.1.1]
